A KEGG organism pathway
Organism: Actinoalloteichus caeruleus (Prokaryotes > Bacteria > Actinomycetota > Actinoalloteichus)
The steps and any description are KEGG's general ones. This genome's genes are matched to them by orthology.
Only part of this genome's gene assignments is listed here.

Genes:
ligA (ACOJVX_04490): DNA ligase (NAD+) [K01972; EC 6.5.1.2]
ACOJVX_06865: DnaB-like helicase C-terminal domain-containing protein [K02314; EC 5.6.2.3]
dnaG (ACOJVX_18970): DNA primase [K02316; EC 2.7.7.101]
polA (ACOJVX_07575): DNA polymerase I [K02335; EC 2.7.7.7]
dnaE (ACOJVX_17690): DNA polymerase III subunit alpha [K02337; EC 2.7.7.7]
dnaN (ACOJVX_00010): DNA polymerase III subunit beta [K02338; EC 2.7.7.7]
dnaN (ACOJVX_01225): DNA polymerase III subunit beta [K02338; EC 2.7.7.7]
ACOJVX_05545: DEDD exonuclease domain-containing protein [K02342; EC 2.7.7.7]
ACOJVX_05195: bifunctional RNase H/acid phosphatase [K22316; EC 3.1.26.4, 3.1.3.73]

The pathway described above: DNA replication - Actinoalloteichus caeruleus
KEGG pathway acau03030
Class: Genetic Information Processing > Replication and repair

A complex network of interacting proteins and enzymes is required for DNA replication. Generally, DNA replication follows a multistep enzymatic pathway. At the DNA replication fork, a DNA helicase (DnaB or MCM complex) precedes the DNA synthetic machinery and unwinds the duplex parental DNA in cooperation with the SSB or RPA. On the leading strand, replication occurs continuously in a 5 to 3 direction, whereas on the lagging strand, DNA replication occurs discontinuously by synthesis and joining of short Okazaki fragments. In prokaryotes, the leading strand replication apparatus consists of a DNA polymerase (pol III core), a sliding clamp (beta), and a clamp loader (gamma delta complex). The DNA primase (DnaG) is needed to form RNA primers. Normally, during replication of the lagging-strand DNA template, an RNA primer is removed either by an RNase H or by the 5 to 3 exonuclease activity of DNA pol I, and the DNA ligase joins the Okazaki fragments. In eukaryotes, three DNA polymerases (alpha, delta, and epsilon) have been identified. DNA primase forms a permanent complex with DNA polymerase alpha. PCNA and RFC function as a clamp and a clamp loader. FEN 1 and RNase H1 remove the RNA from the Okazaki fragments and DNA ligase I joins the DNA.
